# Porphyrin metabolism - Phyllopteryx taeniolatus (common seadragon)
KEGG pathway ptao00860
Organism: Phyllopteryx taeniolatus (common seadragon) (Eukaryotes > Animals > Fishes > other Teleostei)
Genes are placed on KEGG's reference pathway by orthology. The organism may not use every step.
Class: Metabolism > Metabolism of cofactors and vitamins

Porphyrins are a group of chemical compounds with the backbone ring structure consisting of four linked pyrrole units. Metal complexes of porphyrins, as well as those of corrinoids with the one-carbon shorter ring structure, play important biological roles. They include iron-containing heme, magnesium-containing chlorophyll, nickel-containing coenzyme F430 and cobalt-containing cobamide (such as vitamin B12 coenzyme) as shown in this map.

Heme biosynthesis, plants and bacteria, glutamate => heme (module M00121, partly present):
1. L-Glutamate => L-Glutamyl-tRNA(Glu). tRNA(Glu) + L-Glutamate + ATP <=> L-Glutamyl-tRNA(Glu) + Diphosphate + AMP (R05578, EC 6.1.1.17). Catalysed by glutamyl-tRNA synthetase: ears2 (133477260); bifunctional glutamyl/prolyl-tRNA synthetase: eprs1 (133473851).
2. L-Glutamyl-tRNA(Glu) => (S)-4-Amino-5-oxopentanoate. Reaction R04109. No gene is listed for this step.
3. (S)-4-Amino-5-oxopentanoate => 5-Aminolevulinate. Reaction R02272. No gene is listed for this step.
4. 5-Aminolevulinate => Porphobilinogen. 2 5-Aminolevulinate <=> Porphobilinogen + 2 H2O (R00036, EC 4.2.1.24). Catalysed by porphobilinogen synthase: alad (133489955).
5. Porphobilinogen => Hydroxymethylbilane. 4 Porphobilinogen + H2O <=> Hydroxymethylbilane + 4 Ammonia (R00084, EC 2.5.1.61). Catalysed by hydroxymethylbilane synthase: 133482427.
6. Hydroxymethylbilane => Uroporphyrinogen III. Reaction R03165. No gene is listed for this step.
7. Uroporphyrinogen III => Coproporphyrinogen III. Uroporphyrinogen III <=> Coproporphyrinogen III + 4 CO2 (R03197, EC 4.1.1.37). Catalysed by uroporphyrinogen decarboxylase: urod (133488589).
8. Coproporphyrinogen III => Protoporphyrinogen IX. Coproporphyrinogen III + Oxygen <=> Protoporphyrinogen IX + 2 CO2 + 2 H2O (R03220, EC 1.3.3.3). Catalysed by coproporphyrinogen III oxidase: cpox (133480822).
9. Protoporphyrinogen IX => Protoporphyrin. Protoporphyrinogen IX + 3 Oxygen <=> Protoporphyrin + 3 Hydrogen peroxide (R03222, EC 1.3.3.4). Catalysed by protoporphyrinogen/coproporphyrinogen III oxidase: ppox (133479974).
10. Protoporphyrin => Heme. Protoporphyrin + Fe2+ <=> Heme + 2 H+ (R00310, EC 4.98.1.1). Catalysed by protoporphyrin/coproporphyrin ferrochelatase: fech (133490352).

Heme biosynthesis, bacteria, glutamyl-tRNA => coproporphyrin III => heme (module M00926, partly present):
1. L-Glutamyl-tRNA(Glu) => (S)-4-Amino-5-oxopentanoate. Reaction R04109. No gene is listed for this step.
2. (S)-4-Amino-5-oxopentanoate => 5-Aminolevulinate. Reaction R02272. No gene is listed for this step.
3. 5-Aminolevulinate => Porphobilinogen. Reaction R00036 (alad), as in step 4 of module M00121.
4. Porphobilinogen => Hydroxymethylbilane. Reaction R00084 (133482427), as in step 5 of module M00121.
5. Hydroxymethylbilane => Uroporphyrinogen III. Reaction R03165. No gene is listed for this step.
6. Uroporphyrinogen III => Coproporphyrinogen III. Reaction R03197 (urod), as in step 7 of module M00121.
7. Coproporphyrinogen III => Coproporphyrin III. Coproporphyrinogen III + 3 Oxygen <=> Coproporphyrin III + 3 Hydrogen peroxide (R04178, EC 1.3.3.15). Catalysed by protoporphyrinogen/coproporphyrinogen III oxidase: ppox.
8. Coproporphyrin III => Fe-coproporphyrin III. Fe-coproporphyrin III + 2 H+ <=> Coproporphyrin III + Fe2+ (R11329, EC 4.99.1.9). Catalysed by protoporphyrin/coproporphyrin ferrochelatase: fech.
9. Fe-coproporphyrin III => Heme. Reaction R11522. No gene is listed for this step.

Further reactions:
- Cob(II)yrinate a,c diamide => Adenosyl cobyrinate a,c diamide. 2 ATP + 2 Cob(II)yrinate a,c diamide + [Reduced NADPH---hemoprotein reductase] <=> 2 Triphosphate + 2 Adenosyl cobyrinate a,c diamide + [Oxidized NADPH---hemoprotein reductase] (R12184, EC 2.5.1.17). Catalysed by cob(I)alamin adenosyltransferase: mmab (133475413).
- Glycine => 5-Aminolevulinate. Succinyl-CoA + Glycine <=> 5-Aminolevulinate + CoA + CO2 (R00830, EC 2.3.1.37). Catalysed by 5-aminolevulinate synthase: alas2 (133482618), alas1 (133483892).
- Cob(I)yrinate a,c diamide => Adenosyl cobyrinate a,c diamide. Cob(I)yrinate a,c diamide + ATP <=> Adenosyl cobyrinate a,c diamide + Triphosphate (R05220, EC 2.5.1.17). Catalysed by cob(I)alamin adenosyltransferase: mmab.
- Uroporphyrinogen I => Coproporphyrinogen I. Uroporphyrinogen I <=> Coproporphyrinogen I + 4 CO2 (R04972, EC 4.1.1.37). Catalysed by uroporphyrinogen decarboxylase: urod.
- Heme <=> Biliverdin + Fe2+. Heme + 3 [Reduced NADPH---hemoprotein reductase] + 3 Oxygen <=> Biliverdin + CO + Fe2+ + 3 [Oxidized NADPH---hemoprotein reductase] + 3 H2O (R00311, EC 1.14.14.18). Catalysed by heme oxygenase 1: hmox1a (133465799), 133477127; heme oxygenase 2: hmox2b (133466583).
- Fe2+ => Fe3+. Oxygen + 4 Fe2+ + 4 H+ <=> 4 Fe3+ + 2 H2O (R00078, EC 1.16.3.1). Catalysed by ferritin heavy chain: 133466297, zgc:56095 (133469827), fth1a (133470414), fth1b (133478511); ceruloplasmin: cp (133481164); hephaestin: hephl1b (133467104); frataxin: fxn (133475456).
- Biliverdin => Bilirubin. Bilirubin + NAD+ <=> Biliverdin + NADH + H+ (R02391, EC 1.3.1.24). Catalysed by biliverdin reductase: blvra (133488583); biliverdin reductase / flavin reductase: blvrb (133482614).
- Bilirubin => Bilirubin beta-diglucuronide. 2 UDP-glucuronate + Bilirubin <=> 2 UDP + Bilirubin beta-diglucuronide (R02389, EC 2.4.1.17). Catalysed by glucuronosyltransferase: ugt5g1 (133472662), 133474193, 133474199, 133474200, 133474885, 133475756, 133478579, 133486315, 133488410.
- Bilirubin beta-diglucuronide => D-Urobilinogen. Bilirubin beta-diglucuronide + 2 H2O + 3 Reduced acceptor <=> D-Urobilinogen + 2 D-Glucuronate + 3 Acceptor (R04979, EC 3.2.1.31). Catalysed by beta-glucuronidase: gusb (133466973).
- Biliverdin => Bilirubin. Bilirubin + NADP+ <=> Biliverdin + NADPH + H+ (R02393, EC 1.3.1.24). Catalysed by biliverdin reductase: blvra; biliverdin reductase / flavin reductase: blvrb.
- Heme => Cytochrome c. Cytochrome c <=> Apocytochrome c + Heme (R02480, EC 4.4.1.17). Catalysed by cytochrome c heme-lyase: 133470399.
- Heme => Heme O. Heme + H2O + trans,trans-Farnesyl diphosphate <=> Heme O + Diphosphate (R07411, EC 2.5.1.141). Catalysed by heme o synthase: cox10 (133469195).
- Heme O => Heme A. Heme O + H2O + 2 Acceptor <=> Heme A + 2 Reduced acceptor (R07412, EC 1.17.99.9). Catalysed by heme a synthase: cox15 (133486276).
- Cob(I)alamin => Cobamide coenzyme. ATP + Cob(I)alamin <=> Triphosphate + Cobamide coenzyme (R01492, EC 2.5.1.17). Catalysed by cob(I)alamin adenosyltransferase: mmab.
- Cobinamide => Adenosyl cobinamide. ATP + Cobinamide <=> Triphosphate + Adenosyl cobinamide (R07268, EC 2.5.1.17). Catalysed by cob(I)alamin adenosyltransferase: mmab.
